Glycolate biosynthesis in Parazoarcus communis SWub3 = DSM 12120

Class: Organic acid metabolism. Proteins placed by automatic annotation (unreviewed entries).

Sub-pathway: glycolate from 2-phosphoglycolate
Step 1 of 1: phosphoglycolate phosphatase (EC 3.1.3.18). Genes: DNK49_06040 (A0A323V0C6)
  2-phosphoglycolate + H2O = glycolate + phosphate [RHEA:14369]
